Reactions with no subsystem in Oceanobacillus caeni HM6
Subsystem of AGORA2 Oceanobacillus caeni HM6, a genome-scale metabolic model of Oceanobacillus caeni HM6, version 2.01. It holds 1 reaction.

1. bio1
   0.0030965 10-Formyltetrahydrofolate + 0.0030965 2-Demethylmenaquinone 8 + 0.0030965 5-Methyltetrahydrofolate + 0.0030965 acyl carrier protein + 0.025011 Peptidoglycan polymer (n subunits) + 0.0030965 Adenosylcobalamin + 0.42793 L-alanine + 0.0030965 S-Adenosyl-L-methionine + 0.2467 L-arginine + 0.20083 L-asparagine + 0.20083 L-aspartate + 40.1102 ATP + 0.0030965 calcium(2+) + 0.0030965 Chloride + 0.010648 cardiolipin (tetraoctadecanoyl, n-C18:0) + 0.010648 cardiolipin (14-methyl-hexadecanoyl, anteiso-C17) + 0.010648 cardiolipin (15-methyl-hexadecanoyl, iso-C17) + 0.0030965 CoA + 0.0030965 Co2+ + 0.084104 CTP + 0.0030965 Cu2+ + 0.076147 L-cysteine + 0.020606 dATP + 0.01144 dCTP + 0.01144 dGTP + DNA replication + 0.020606 dTTP + 0.0030965 FAD + 0.0030965 Fe2+ + 0.0030965 Fe3+ + 0.21909 L-glutamine + 0.21909 L-glutamate + 0.50987 Glycine + 0.001806 glycerol teichoic acid (n=45), linked, unsubstituted + 0.001806 glycerol teichoic acid (n=45), linked, D-ala substituted + 0.001806 glycerol teichoic acid (n=45), linked, glucose substituted + 0.0030965 Reduced glutathione + 0.13541 GTP + 35.5403 H2O + 0.079264 L-histidine + 0.2418 L-isoleucine + 0.0030965 potassium + 0.37539 L-leucine + 0.28544 L-lysine + 0.1278 L-methionine + 0.0030965 magnesium + 0.0030965 Mn2+ + 0.0030965 Menaquinone 8 + 0.0030965 NAD+ + 0.0030965 NADP+ + 0.010648 phosphatidylethanolamine (dioctadecanoyl, n-C18:0) + 0.010648 Phosphatidylethanolamine (14-methyl-hexadecanoyl, anteiso-C17) + 0.010648 Phosphatidylethanolamine (15-methyl-hexadecanoyl, iso-C17) + 0.010648 Phosphatidylglycerol (dioctadecanoyl, n-C18:0) + 0.010648 Phosphatidylglycerol (14-methyl-hexadecanoyl, anteiso-C17) + 0.010648 Phosphatidylglycerol (15-methyl-hexadecanoyl, iso-C17) + 0.15452 L-phenylalanine + 0.0030965 Protoheme + 0.18435 L-proline + Protein biosynthesis + 0.0030965 Putrescine + 0.0030965 Pyridoxal 5-phosphate + 0.0030965 Ubiquinone-8 + 0.0030965 Riboflavin + RNA transcription + 0.17946 L-serine + 0.0030965 Siroheme + 0.0030965 sulfate + 0.0030965 Spermidine + 0.001885 minor teichoic acid (acetylgalactosamine glucose phosphate, n=30) + 0.0030965 5,6,7,8-Tetrahydrofolate + 0.0030965 Thiamine diphosphate + 0.21107 L-threonine + 0.047202 L-tryptophan + 0.12068 L-tyrosine + 0.025011 Undecaprenyl diphosphate + 0.090832 UTP + 0.35223 L-valine + 0.0030965 Zinc => 0.025011 Peptidoglycan polymer (n-1 subunits) + 40 ADP + 0.0030965 apoprotein + Produced biomass + 0.0030965 Cobinamide + 0.0030965 5,6-Dimethylbenzimidazole + 40 H+ + 39.9969 phosphate + 0.48461 Diphosphate  (cytoplasm)